Iron-sulfur cluster biosynthesis in Erwinia billingiae Eb661

Class: Cofactor biosynthesis. Proteins placed by automatic annotation (unreviewed entries).

Member: cysteine desulfurase (EC 2.8.1.7). Genes: iscS (EbC_33860, D8MVR0)
  (sulfur carrier)-H + L-cysteine = (sulfur carrier)-SH + L-alanine [RHEA:43892]
Other members. Genes: sufE (EbC_19060, D8MRI0)
